A KEGG organism pathway
Organism: Methylophaga frappieri (Prokaryotes > Bacteria > other Gammaproteobacteria > Methylophaga)
The steps and any description are KEGG's general ones. This genome's genes are matched to them by orthology.
Only part of this genome's gene assignments is listed here.

## Genes
* Q7C_41: DNA ligase [K01972; EC 6.5.1.2]
* Q7C_887: Replicative DNA helicase [K02314; EC 5.6.2.3]
* Q7C_2021: DNA primase [K02316; EC 2.7.7.101]
* Q7C_2234: DNA polymerase I [K02335; EC 2.7.7.7]
* Q7C_295: DNA polymerase III alpha subunit [K02337; EC 2.7.7.7]
* Q7C_1854: DNA polymerase III beta subunit [K02338; EC 2.7.7.7]
* Q7C_2500: DNA polymerase III chi subunit [K02339; EC 2.7.7.7]
* Q7C_597: DNA polymerase III delta subunit [K02340; EC 2.7.7.7]
* Q7C_2688: DNA polymerase III delta prime subunit [K02341; EC 2.7.7.7]
* Q7C_1535: DNA polymerase III epsilon subunit [K02342; EC 2.7.7.7]
* Q7C_1659: DNA polymerase III epsilon subunit [K02342; EC 2.7.7.7]
* Q7C_2140: DNA polymerase III epsilon subunit [K02342; EC 2.7.7.7]
* Q7C_2736: DNA polymerase III, epsilon subunit-related 3'-5' exonuclease [K02342; EC 2.7.7.7]
* Q7C_553: DNA polymerase III, epsilon subunit-like protein [K02342; EC 2.7.7.7]
* Q7C_623: DNA polymerase III subunits gamma and tau [K02343; EC 2.7.7.7]
* Q7C_2184: single-strand DNA-binding protein [K03111]
* Q7C_2706: single-strand DNA-binding protein [K03111]
* Q7C_518: single-strand DNA-binding protein [K03111]
* Q7C_2139: Ribonuclease HI [K03469; EC 3.1.26.4]
* Q7C_2446: Ribonuclease HII [K03470; EC 3.1.26.4]

This pathway is DNA replication - Methylophaga frappieri.
KEGG pathway mec03030
Class: Genetic Information Processing > Replication and repair
